16bestgem Pythium ultimum, a genome-scale metabolic model of Globisporangium ultimum: subsystems with one or two reactions (part 9 of 9)

- a 3,5,7,9,11,13,15-hepta-oxo-hexadecanoyl-[PKS-acp] + NADPH + H+ -> 9-hydroxy-3,5,7,11,13,15-hexaoxohexadecanoyl-[PKS-acp] + NADP+ in the cytosol. RXN1A0-6303, encoded by PYU1_T007079 and PYU1_T009683 and PYU1_T009905 and PYU1_T012804 and PYU1_T009681 and PYU1_T009690 and PYU1_T009689 and PYU1_T015059 and PYU1_T009680 and PYU1_T007077 and PYU1_T007081 and PYU1_T011722 and PYU1_T009677 and PYU1_T009684 and PYU1_T007080 and PYU1_T012803 and PYU1_T009687 and PYU1_T007400 and PYU1_T015201.
Subsystem: actinorhodin biosynthesis

- succinate [extracellular] + a plastoquinone [cytosol] -> fumarate [extracellular] + a plastoquinol [cytosol]. succinate dehydrogenase (ubiquinone), encoded by (PYU1_T003423) or (PYU1_T005086) or (PYU1_T008824 and PYU1_T008823) or (PYU1_T002824) or (PYU1_T003343) or (PYU1_T009274).
- 4 a reduced plastocyanin [cytosol] + dioxygen [extracellular] + 8 H+ [extracellular] -> 4 H+ [cytosol] + 4 an oxidized plastocyanin [cytosol] + 2 H2O [extracellular]. cytochrome-c oxidase, encoded by (PYU1_T001670) or (PYU1_T004297 and PYU1_T009411) or (PYU1_T000680) or (PYU1_T014952 and PYU1_T014954) or (PYU1_T014101) or (PYU1_T004297) or (PYU1_T009411).
Subsystem: succinate to cytochrome c oxidase via plastocyanin

- succinate [extracellular] + a plastoquinone [cytosol] -> fumarate [extracellular] + a plastoquinol [cytosol]. succinate dehydrogenase (ubiquinone), encoded by (PYU1_T003423) or (PYU1_T005086) or (PYU1_T008824 and PYU1_T008823) or (PYU1_T002824) or (PYU1_T003343) or (PYU1_T009274).
Subsystem: succinate to plastoquinol oxidase

- L-tryptophan + a 5,6,7,8-tetrahydropteridine + dioxygen -> 5-hydroxy-L-tryptophan + a 4a-hydroxytetrahydropteridine in the cytosol. L-tryptophan hydroxylase, encoded by (PYU1_T004791) or (PYU1_T004791 and PYU1_T004790).
- 5-hydroxy-L-tryptophan + H+ -> serotonin + CO2 in the cytosol. 5-hydroxytryptophan decarboxylase, encoded by (PYU1_T012308) or (PYU1_T003311) or (PYU1_T010936) or (PYU1_T012307) or (PYU1_T012306) or (PYU1_T012309 and PYU1_T012306 and PYU1_T012307) or (PYU1_T006341) or (PYU1_T006343) or (PYU1_T006342).
Subsystem: serotonin and melatonin biosynthesis

- 2 H+ + episterol + dioxygen + 2 a ferrocytochrome b5 -> ergosta-5,7,24(28)-trien-3β-ol + 2 H2O + 2 a ferricytochrome b5 in the cytosol. C-5 sterol desaturase, encoded by PYU1_T008925.
Subsystem: ergosterol biosynthesis I

- (4-hydroxyphenyl)acetaldehyde + H+ + NADH -> 4-tyrosol + NAD+ in the cytosol. 4-Hydroxyphenylethanol:NAD+ oxidoreductase, encoded by (PYU1_T005517) or (PYU1_T004612) or (PYU1_T001973) or (PYU1_T004307) or (PYU1_T000198).
- L-tyrosine + H+ -> tyramine + CO2 in the cytosol. L-Tyrosine carboxy-lyase, encoded by (PYU1_T012308) or (PYU1_T003311) or (PYU1_T012309 and PYU1_T012306 and PYU1_T012307) or (PYU1_T010936) or (PYU1_T012307) or (PYU1_T012306) or (PYU1_T006341) or (PYU1_T006343) or (PYU1_T006342).
Subsystem: salidroside biosynthesis

- tRNAAsn + L-aspartate + ATP -> an L-aspartyl-[tRNAAsn] + diphosphate + AMP in the cytosol. Aspartate--tRNA ligase, encoded by PYU1_T004991.
Subsystem: L-asparagine biosynthesis III (tRNA-dependent)

- L-tyrosine + a 5,6,7,8-tetrahydropteridine + dioxygen -> L-dopa + a 4a-hydroxytetrahydropteridine in the cytosol. L-tyrosine hydroxylase, encoded by (PYU1_T004791) or (PYU1_T004791 and PYU1_T004790).
- H+ + L-dopa -> dopamine + CO2 in the cytosol. 3-Hydroxy-L-tyrosine carboxy-lyase, encoded by (PYU1_T012308) or (PYU1_T003311) or (PYU1_T010936) or (PYU1_T012307) or (PYU1_T012306) or (PYU1_T012309 and PYU1_T012306 and PYU1_T012307) or (PYU1_T006341) or (PYU1_T006343) or (PYU1_T006342).
Subsystem: catecholamine biosynthesis

- H+ + L-dopa -> dopamine + CO2 in the cytosol. 3-Hydroxy-L-tyrosine carboxy-lyase, encoded by (PYU1_T012308) or (PYU1_T003311) or (PYU1_T010936) or (PYU1_T012307) or (PYU1_T012306) or (PYU1_T012309 and PYU1_T012306 and PYU1_T012307) or (PYU1_T006341) or (PYU1_T006343) or (PYU1_T006342).
Subsystem: betaxanthin biosynthesis (via dopamine)

- H+ + L-dopa -> dopamine + CO2 in the cytosol. 3-Hydroxy-L-tyrosine carboxy-lyase, encoded by (PYU1_T012308) or (PYU1_T003311) or (PYU1_T010936) or (PYU1_T012307) or (PYU1_T012306) or (PYU1_T012309 and PYU1_T012306 and PYU1_T012307) or (PYU1_T006341) or (PYU1_T006343) or (PYU1_T006342).
Subsystem: L-dopa degradation II (bacterial)

- H+ + L-dopa -> dopamine + CO2 in the cytosol. 3-Hydroxy-L-tyrosine carboxy-lyase, encoded by (PYU1_T012308) or (PYU1_T003311) or (PYU1_T010936) or (PYU1_T012307) or (PYU1_T012306) or (PYU1_T012309 and PYU1_T012306 and PYU1_T012307) or (PYU1_T006341) or (PYU1_T006343) or (PYU1_T006342).
- S-adenosyl-L-methionine + dopamine -> H+ + S-adenosyl-L-homocysteine + 3-methoxytyramine in the cytosol. S-Adenosyl-L-methionine:catechol O-methyltransferase, encoded by (PYU1_T010142 and PYU1_T010143 and PYU1_T010144 and PYU1_T010145) or (PYU1_T013303 and PYU1_T013302 and PYU1_T002748 and PYU1_T002749) or (PYU1_T014928) or (PYU1_T002743).
Subsystem: betaxanthin biosynthesis

- acetaldehyde + H2O + NAD+ -> acetate + NADH + 2 H+ in the cytosol. Acetaldehyde:NAD+ oxidoreductase, encoded by (PYU1_T000086) or (PYU1_T015296 and PYU1_T012155 and PYU1_T008708 and PYU1_T011060 and PYU1_T011063 and PYU1_T007002 and PYU1_T015253 and PYU1_T011065 and PYU1_T011487) or (PYU1_T006867) or (PYU1_T009261 and PYU1_T009278 and PYU1_T009279 and PYU1_T013942) or (PYU1_T012155 and PYU1_T015296 and PYU1_T011060 and PYU1_T011063 and PYU1_T015253 and PYU1_T011065) or (PYU1_T012900) or (PYU1_T005197) or (PYU1_T007002) or (PYU1_T013942) or (PYU1_T015296 and PYU1_T012155 and PYU1_T011060 and PYU1_T015253 and PYU1_T011065) or (PYU1_T009278 and PYU1_T009279 and PYU1_T009261) or (PYU1_T011063) or (PYU1_T011487) or (PYU1_T013927) or (PYU1_T012070) or (PYU1_T009383).
Subsystem: hypotaurine degradation

- 4,4-dimethyl-5-α-cholesta-8,14,24-trien-3-β-ol + NADPH + H+ -> 14-demethyllanosterol + NADP+ in the cytosol. 14-demethyllanosterol Δ14 reductase, encoded by PYU1_T008868.
Subsystem: zymosterol biosynthesis

- 4,4-dimethyl-5-α-cholesta-8,14,24-trien-3-β-ol + NADPH + H+ -> 14-demethyllanosterol + NADP+ in the cytosol. 14-demethyllanosterol Δ14 reductase, encoded by PYU1_T008868.
Subsystem: sterol biosynthesis (methylotrophs)

- (7E,9E,11Z,14Z,18R,16E)-(5S,6S)-5,6-epoxyicosa-15-hydroxy-7,9,11,14,18-pentaenoate + H2O -> resolvin E1 in the cytosol. RXN66-496, encoded by (PYU1_T005565 and PYU1_T007419 and PYU1_T007371) or (PYU1_T013548) or (PYU1_T000901).
Subsystem: aspirin triggered resolvin E biosynthesis

- L-phenylalanine + dioxygen + a 5,6,7,8-tetrahydropteridine -> L-tyrosine + a 4a-hydroxytetrahydropteridine in the cytosol. phenylalanine 4-monooxygenase, encoded by (PYU1_T004791 and PYU1_T004790) or (PYU1_T004884) or (PYU1_T004791) or (PYU1_T004886) or (PYU1_T004790).
Subsystem: L-phenylalanine degradation I (aerobic)

- L-phenylalanine + dioxygen + a 5,6,7,8-tetrahydropteridine -> L-tyrosine + a 4a-hydroxytetrahydropteridine in the cytosol. phenylalanine 4-monooxygenase, encoded by (PYU1_T004791 and PYU1_T004790) or (PYU1_T004884) or (PYU1_T004791) or (PYU1_T004886) or (PYU1_T004790).
Subsystem: L-tyrosine biosynthesis IV

- dioxygen + (S)-nicotine + NADPH -> trans-(S)-nicotine N1'-oxide + NADP+ + H2O in the cytosol. RXN66-81, encoded by (PYU1_T005206) or (PYU1_T013204).
Subsystem: nicotine degradation IV

- 3,4-dihydroxyphenylacetaldehyde + NAD+ + H2O -> 2 H+ + (3,4-dihydroxyphenyl)acetate + NADH in the cytosol. 3,4-Dihydroxyphenylacetaldehyde:NAD+ oxidoreductase, encoded by (PYU1_T012155 and PYU1_T015296 and PYU1_T011060 and PYU1_T011063 and PYU1_T015253 and PYU1_T011065) or (PYU1_T009261 and PYU1_T009278 and PYU1_T009279 and PYU1_T013942) or (PYU1_T000086) or (PYU1_T012900) or (PYU1_T006867) or (PYU1_T011063) or (PYU1_T011487) or (PYU1_T005197).
Subsystem: aromatic biogenic amine degradation (bacteria)

- (indol-3-yl)acetamide + H2O -> (indol-3-yl)acetate + ammonium in the cytosol. Indole-3-acetamide amidohydrolase, encoded by (PYU1_T014165) or (PYU1_T007023) or (PYU1_T013557) or (PYU1_T011853) or (PYU1_T008060).
Subsystem: indole-3-acetate biosynthesis III (bacteria)

- (indol-3-yl)acetamide + H2O -> (indol-3-yl)acetate + ammonium in the cytosol. Indole-3-acetamide amidohydrolase, encoded by (PYU1_T014165) or (PYU1_T007023) or (PYU1_T013557) or (PYU1_T011853) or (PYU1_T008060).
Subsystem: indole-3-acetate biosynthesis IV (bacteria)

- a very-long-chain fatty alcohol + a long-chain fatty acyl-CoA -> a very-long-chain alcohol--long-chain acyl wax ester + CoA in the cytosol. RXNQT-4193, encoded by (PYU1_T000920 and PYU1_T000919) or (PYU1_T010076).
Subsystem: cuticular wax biosynthesis

- methylsalicylate + H2O -> H+ + salicylate + methanol in the cytosol. RXNQT-4366, encoded by (PYU1_T003515) or (PYU1_T003153 and PYU1_T003154).
Subsystem: superpathway of methylsalicylate metabolism

- ATP + L-methionine + H2O -> S-adenosyl-L-methionine + phosphate + diphosphate in the cytosol. ATP:L-methione S-adenosyltransferase, encoded by (PYU1_T007569) or (PYU1_T006025) or (PYU1_T012324).
Subsystem: ethylene biosynthesis I (plants)

- ATP + L-methionine + H2O -> S-adenosyl-L-methionine + phosphate + diphosphate in the cytosol. ATP:L-methione S-adenosyltransferase, encoded by (PYU1_T007569) or (PYU1_T006025) or (PYU1_T012324).
Subsystem: S-adenosyl-L-methionine biosynthesis

- salicylate + dioxygen + NADH + 2 H+ -> catechol + CO2 + H2O + NAD+ in the cytosol. salicylate,NADH:oxygen oxidoreductase (1-hydroxylating,, encoded by PYU1_T008270 and PYU1_T008269.
Subsystem: salicylate degradation I

- S-adenosyl-L-methionine + H+ -> CO2 + S-adenosyl 3-(methylsulfanyl)propylamine in the cytosol. S-Adenosyl-L-methionine carboxy-lyase, encoded by (PYU1_T001806) or (PYU1_T000404) or (PYU1_T007721).
- putrescine + S-adenosyl 3-(methylsulfanyl)propylamine <-> H+ + spermidine + S-methyl-5'-thioadenosine in the cytosol. S-Adenosylmethioninamine:putrescine 3-aminopropyltransferase, encoded by (PYU1_T005262) or (PYU1_T008324) or (PYU1_T006375).
Subsystem: spermidine biosynthesis I

- S-adenosyl-L-methionine + H+ -> CO2 + S-adenosyl 3-(methylsulfanyl)propylamine in the cytosol. S-Adenosyl-L-methionine carboxy-lyase, encoded by (PYU1_T001806) or (PYU1_T000404) or (PYU1_T007721).
- spermidine + S-adenosyl 3-(methylsulfanyl)propylamine -> H+ + spermine + S-methyl-5'-thioadenosine in the cytosol. S-Adenosylmethioninamine:putrescine 3-aminopropyltransferase, encoded by (PYU1_T008324) or (PYU1_T006375).
Subsystem: spermine biosynthesis

- S-adenosyl-L-methionine + H+ -> CO2 + S-adenosyl 3-(methylsulfanyl)propylamine in the cytosol. S-Adenosyl-L-methionine carboxy-lyase, encoded by (PYU1_T001806) or (PYU1_T000404) or (PYU1_T007721).
Subsystem: spermidine biosynthesis III

- sarcosine + H2O + an oxidized electron-transfer flavoprotein + H+ -> glycine + formaldehyde + a reduced electron-transfer flavoprotein in the cytosol. monomethylglycine dehydrogenase, encoded by PYU1_T004075.
- dioxygen + H2O + sarcosine -> glycine + formaldehyde + hydrogen peroxide in the cytosol. Sarcosine:oxygen oxidoreductase (demethylating), encoded by PYU1_T012139.
Subsystem: creatinine degradation I

- sarcosine + H2O + an oxidized electron-transfer flavoprotein + H+ -> glycine + formaldehyde + a reduced electron-transfer flavoprotein in the cytosol. monomethylglycine dehydrogenase, encoded by PYU1_T004075.
- dioxygen + H2O + sarcosine -> glycine + formaldehyde + hydrogen peroxide in the cytosol. Sarcosine:oxygen oxidoreductase (demethylating), encoded by PYU1_T012139.
Subsystem: creatinine degradation II

- D-sedoheptulose 1,7-bisphosphate <-> glycerone phosphate + D-erythrose 4-phosphate in the cytosol. Sedoheptulose 1,7-bisphosphate D-glyceraldehyde-3-phosphate-lyase, encoded by (PYU1_T011149) or (PYU1_T000572) or (PYU1_T007020 and PYU1_T001826 and PYU1_T001726) or (PYU1_T008528) or (PYU1_T006743) or (PYU1_T004160) or (PYU1_T007020).
Subsystem: sedoheptulose bisphosphate bypass

- L-serine + acetyl-CoA -> O-acetyl-L-serine + CoA in the cytosol. serine O-acetyltransferase, encoded by (PYU1_T005794) or (PYU1_T010832 and PYU1_T010833 and PYU1_T012792).
Subsystem: D-cycloserine biosynthesis

- L-serine + acetyl-CoA -> O-acetyl-L-serine + CoA in the cytosol. serine O-acetyltransferase, encoded by (PYU1_T005794) or (PYU1_T010832 and PYU1_T010833 and PYU1_T012792).
Subsystem: N-3-oxalyl-L-2,3-diaminopropanoate biosynthesis

- spermidine + S-adenosyl 3-(methylsulfanyl)propylamine -> H+ + spermine + S-methyl-5'-thioadenosine in the cytosol. S-Adenosylmethioninamine:putrescine 3-aminopropyltransferase, encoded by (PYU1_T008324) or (PYU1_T006375).
Subsystem: superpathway of polyamine biosynthesis II

- H+ + H2O + (S)-1-pyrroline-5-carboxylate <-> L-glutamate-5-semialdehyde in the cytosol. L-glutamate 5-semialdehyde dehydratase (spontaneous), no gene assigned.
Subsystem: indolmycin biosynthesis

- succinate + CoA + ATP <-> succinyl-CoA + ADP + phosphate in the cytosol. Succinate:CoA ligase (ADP-forming), encoded by (PYU1_T005758) or (PYU1_T006405).
Subsystem: pyruvate fermentation to acetate VI

- a ubiquinone + succinate -> a ubiquinol + fumarate in the cytosol. succinate dehydrogenase (ubiquinone), encoded by (PYU1_T008824 and PYU1_T008823) or (PYU1_T005086) or (PYU1_T003423) or (PYU1_T002824) or (PYU1_T003343) or (PYU1_T009274).
Subsystem: succinate to cytochrome bd oxidase electron transfer

- a ubiquinone + succinate -> a ubiquinol + fumarate in the cytosol. succinate dehydrogenase (ubiquinone), encoded by (PYU1_T008824 and PYU1_T008823) or (PYU1_T005086) or (PYU1_T003423) or (PYU1_T002824) or (PYU1_T003343) or (PYU1_T009274).
Subsystem: succinate to cytochrome bo oxidase electron transfer

- succinate semialdehyde + H2O + NAD+ -> succinate + NADH + 2 H+ in the cytosol. Succinate-semialdehyde:NAD+ oxidoreductase, encoded by PYU1_T012070.
Subsystem: 4-aminobutanoate degradation IV

- succinate semialdehyde + H2O + NAD+ -> succinate + NADH + 2 H+ in the cytosol. Succinate-semialdehyde:NAD+ oxidoreductase, encoded by PYU1_T012070.
Subsystem: N-methylpyrrolidone degradation

- succinate semialdehyde + NADP+ + H2O -> succinate + NADPH + 2 H+ in the cytosol. Succinate-semialdehyde:NADP+ oxidoreductase, encoded by (PYU1_T012070) or (PYU1_T007591).
Subsystem: 4-hydroxyphenylacetate degradation

- succinate semialdehyde + NADP+ + H2O -> succinate + NADPH + 2 H+ in the cytosol. Succinate-semialdehyde:NADP+ oxidoreductase, encoded by (PYU1_T012070) or (PYU1_T007591).
Subsystem: nicotine degradation II (pyrrolidine pathway)

- sulfite + dioxygen + H2O -> hydrogen peroxide + sulfate in the cytosol. Sulfite:oxygen oxidoreductase, encoded by (PYU1_T005650 and PYU1_T014111) or (PYU1_T000379).
Subsystem: sulfite oxidation IV

- ATP + 5-(2-hydroxyethyl)-4-methylthiazole -> H+ + ADP + 4-methyl-5-(2-phosphooxyethyl)thiazole in the cytosol. ATP:4-methyl-5-(2-hydroxyethyl)-thiazole 2-phosphotransferase, encoded by PYU1_T012761 and PYU1_T012726 and PYU1_T012725.
- 4-methyl-5-(2-phosphooxyethyl)thiazole + 4-amino-2-methyl-5-(diphosphooxymethyl)pyrimidine + H+ -> thiamine phosphate + diphosphate in the cytosol. 2-Methyl-4-amino-5-hydroxymethylpyrimidine-diphosphate:4-methyl-5-, encoded by PYU1_T005231 and PYU1_T007670.
Subsystem: thiamine salvage II

- 4-methyl-5-(2-phosphooxyethyl)thiazole + 4-amino-2-methyl-5-(diphosphooxymethyl)pyrimidine + H+ -> thiamine phosphate + diphosphate in the cytosol. 2-Methyl-4-amino-5-hydroxymethylpyrimidine-diphosphate:4-methyl-5-, encoded by PYU1_T005231 and PYU1_T007670.
- thiamine + ATP -> H+ + thiamine diphosphate + AMP in the cytosol. ATP:thiamin pyrophosphotransferase, encoded by (PYU1_T011464) or (PYU1_T010248) or (PYU1_T012708) or (PYU1_T011240).
Subsystem: thiamine diphosphate biosynthesis IV (eukaryotes)

- thiamine + ATP -> H+ + thiamine diphosphate + AMP in the cytosol. ATP:thiamin pyrophosphotransferase, encoded by (PYU1_T011464) or (PYU1_T010248) or (PYU1_T012708) or (PYU1_T011240).
Subsystem: thiamine salvage III

- a 2,3,4-saturated fatty acyl CoA + H2O -> a 2,3,4-saturated fatty acid + CoA + H+ in the cytosol. acyl-CoA hydrolase, encoded by (PYU1_T000067) or (PYU1_T005908) or (PYU1_T010643) or (PYU1_T000067 and PYU1_T003221) or (PYU1_T005908 and PYU1_T000067 and PYU1_T003221).
Subsystem: acyl-CoA hydrolysis

- an oxidized thioredoxin + NADPH + H+ -> a reduced thioredoxin + NADP+ in the cytosol. thioredoxin-disulfide reductase, encoded by (PYU1_T007837) or (PYU1_T014759) or (PYU1_T014379) or (PYU1_T002000 and PYU1_T002001 and PYU1_T001999) or (PYU1_T007537) or (PYU1_T001738) or (PYU1_T009845) or (PYU1_T005357) or (PYU1_T005232) or (PYU1_T004137 and PYU1_T003968 and PYU1_T004138 and PYU1_T004122 and PYU1_T004136 and PYU1_T012987 and PYU1_T004135) or (PYU1_T011769) or (PYU1_T013739).
Subsystem: thioredoxin pathway

- thiosulfate + hydrogen cyanide -> 2 H+ + sulfite + thiocyanate in the cytosol. thiosulfate:cyanide sulfurtranserase, encoded by (PYU1_T004214) or (PYU1_T012146) or (PYU1_T001032 and PYU1_T001039) or (PYU1_T006971 and PYU1_T008988 and PYU1_T006970) or (PYU1_T010057) or (PYU1_T004670) or (PYU1_T010056).
Subsystem: thiosulfate disproportionation IV (rhodanese)

- L-threonine -> 2-oxobutanoate + ammonium in the cytosol. L-threonine ammonia-lyase, encoded by (PYU1_T011531) or (PYU1_T011291) or (PYU1_T007677) or (PYU1_T011530) or (PYU1_T011531 and PYU1_T014615 and PYU1_T011530) or (PYU1_T002194) or (PYU1_T014615).
Subsystem: L-threonine degradation V

- L-threonine + NAD+ -> L-2-amino-3-oxobutanoate + NADH + H+ in the cytosol. L-Threonine:NAD+ oxidoreductase, encoded by PYU1_T014542.
- L-2-amino-3-oxobutanoate + H+ -> aminoacetone + CO2 in the cytosol. L-2-amino-3-oxobutanoate decarboxylation (spontaneous), no gene assigned.
Subsystem: aminopropanol phosphate biosynthesis II

- L-threonine <-> glycine + acetaldehyde in the cytosol. L-Threonine acetaldehyde-lyase, encoded by PYU1_T004460.
Subsystem: L-threonine degradation IV

- L-threonine <-> glycine + acetaldehyde in the cytosol. L-Threonine acetaldehyde-lyase, encoded by PYU1_T004460.
Subsystem: glycine biosynthesis IV

- (2E,6E)-farnesyl diphosphate + 3 3-methylbut-3-en-1-yl diphosphate -> all-trans-hexaprenyl diphosphate + 3 diphosphate in the cytosol. Hexaprenyl-pyrophosphate-synthase, encoded by PYU1_T011604.
Subsystem: hexaprenyl diphosphate biosynthesis

- ATP [cytosol] + glucosyl-oleandomycin [cytosol] + H2O [cytosol] -> ADP [cytosol] + glucosyl-oleandomycin [extracellular] + phosphate [cytosol] + H+ [cytosol]. ATP phosphohydrolase (steroid-exporting), encoded by (PYU1_T001146 and PYU1_T001169 and PYU1_T001144 and PYU1_T001141 and PYU1_T001145 and PYU1_T001142 and PYU1_T001139) or (PYU1_T008225 and PYU1_T012400 and PYU1_T008156 and PYU1_T008227 and PYU1_T008231 and PYU1_T009365 and PYU1_T008236 and PYU1_T008235 and PYU1_T008226 and PYU1_T008229 and PYU1_T008157 and PYU1_T008193 and PYU1_T008173) or (PYU1_T012603).
Subsystem: oleandomycin activation/inactivation

- UDP-α-D-glucose + D-glucopyranose 6-phosphate -> α,α-trehalose 6-phosphate + UDP + H+ in the cytosol. UDPglucose:D-glucose-6-phosphate 1-alpha-D-glucosyltransferase, encoded by (PYU1_T001226 and PYU1_T001225) or (PYU1_T010232 and PYU1_T010229 and PYU1_T010228 and PYU1_T010227 and PYU1_T008099) or (PYU1_T005863) or (PYU1_T010299) or (PYU1_T000216) or (PYU1_T008562) or (PYU1_T008562 and PYU1_T001225 and PYU1_T005863 and PYU1_T005864 and PYU1_T001226) or (PYU1_T000005) or (PYU1_T001112) or (PYU1_T004686 and PYU1_T004687) or (PYU1_T006011) or (PYU1_T008631 and PYU1_T006011) or (PYU1_T006016) or (PYU1_T004686).
- H2O + α,α-trehalose 6-phosphate -> α,α-trehalose + phosphate in the cytosol. Trehalose-6-phosphate phosphohydrolase, encoded by (PYU1_T000005) or (PYU1_T008562 and PYU1_T001225 and PYU1_T005863 and PYU1_T005864 and PYU1_T001226) or (PYU1_T001112) or (PYU1_T006011) or (PYU1_T010299) or (PYU1_T004686 and PYU1_T004687) or (PYU1_T006016) or (PYU1_T000216) or (PYU1_T008562) or (PYU1_T010232 and PYU1_T010229 and PYU1_T010228 and PYU1_T010227 and PYU1_T008099) or (PYU1_T005863) or (PYU1_T001226 and PYU1_T001225) or (PYU1_T008631 and PYU1_T006011) or (PYU1_T004686).
Subsystem: trehalose biosynthesis I

- H2O + α,α-trehalose 6-phosphate -> α,α-trehalose + phosphate in the cytosol. Trehalose-6-phosphate phosphohydrolase, encoded by (PYU1_T000005) or (PYU1_T008562 and PYU1_T001225 and PYU1_T005863 and PYU1_T005864 and PYU1_T001226) or (PYU1_T001112) or (PYU1_T006011) or (PYU1_T010299) or (PYU1_T004686 and PYU1_T004687) or (PYU1_T006016) or (PYU1_T000216) or (PYU1_T008562) or (PYU1_T010232 and PYU1_T010229 and PYU1_T010228 and PYU1_T010227 and PYU1_T008099) or (PYU1_T005863) or (PYU1_T001226 and PYU1_T001225) or (PYU1_T008631 and PYU1_T006011) or (PYU1_T004686).
Subsystem: trehalose biosynthesis III

- tropine + NADP+ <-> tropinone + NADPH + H+ in the cytosol. pseudotropine:NADP+ 3-oxidoreductase, encoded by PYU1_T008596 and PYU1_T008598 and PYU1_T008597.
Subsystem: superpathway of hyoscyamine (atropine) and scopolamine biosynthesis

- tropine + NADP+ <-> tropinone + NADPH + H+ in the cytosol. pseudotropine:NADP+ 3-oxidoreductase, encoded by PYU1_T008596 and PYU1_T008598 and PYU1_T008597.
Subsystem: tropane alkaloids biosynthesis

- H+ + NADPH + tropinone -> NADP+ + pseudotropine in the cytosol. pseudotropine:NADP+ 3-oxidoreductase, encoded by PYU1_T008596 and PYU1_T008598 and PYU1_T008597.
Subsystem: calystegine biosynthesis

- L-tryptophan + 2-oxoglutarate <-> (indol-3-yl)pyruvate + L-glutamate in the cytosol. L-Tryptophan:2-oxoglutarate aminotransferase, encoded by (PYU1_T004751) or (PYU1_T007127).
Subsystem: L-tryptophan degradation XIII (Stickland reaction)

- L-tryptophan + 2-oxoglutarate <-> (indol-3-yl)pyruvate + L-glutamate in the cytosol. L-Tryptophan:2-oxoglutarate aminotransferase, encoded by (PYU1_T004751) or (PYU1_T007127).
Subsystem: L-tryptophan degradation VIII (to tryptophol)

- L-tryptophan + 2-oxoglutarate <-> (indol-3-yl)pyruvate + L-glutamate in the cytosol. L-Tryptophan:2-oxoglutarate aminotransferase, encoded by (PYU1_T004751) or (PYU1_T007127).
Subsystem: L-tryptophan degradation IV (via indole-3-lactate)

- L-tryptophan + 2-oxoglutarate <-> (indol-3-yl)pyruvate + L-glutamate in the cytosol. L-Tryptophan:2-oxoglutarate aminotransferase, encoded by (PYU1_T004751) or (PYU1_T007127).
Subsystem: indole-3-acetate biosynthesis VI (bacteria)

- L-tyrosine + a 5,6,7,8-tetrahydropteridine + dioxygen -> L-dopa + a 4a-hydroxytetrahydropteridine in the cytosol. L-tyrosine hydroxylase, encoded by (PYU1_T004791) or (PYU1_T004791 and PYU1_T004790).
Subsystem: rosmarinic acid biosynthesis II

- L-tyrosine + 2-oxoglutarate <-> 3-(4-hydroxyphenyl)pyruvate + L-glutamate in the cytosol. L-Tyrosine:2-oxoglutarate aminotransferase, encoded by (PYU1_T000769) or (PYU1_T004751) or (PYU1_T013734) or (PYU1_T006996) or (PYU1_T007127).
Subsystem: L-tyrosine degradation V (Stickland reaction)

- L-tyrosine + 2-oxoglutarate <-> 3-(4-hydroxyphenyl)pyruvate + L-glutamate in the cytosol. L-Tyrosine:2-oxoglutarate aminotransferase, encoded by (PYU1_T000769) or (PYU1_T004751) or (PYU1_T013734) or (PYU1_T006996) or (PYU1_T007127).
Subsystem: atromentin biosynthesis

- L-tyrosine + 2-oxoglutarate <-> 3-(4-hydroxyphenyl)pyruvate + L-glutamate in the cytosol. L-Tyrosine:2-oxoglutarate aminotransferase, encoded by (PYU1_T000769) or (PYU1_T004751) or (PYU1_T013734) or (PYU1_T006996) or (PYU1_T007127).
Subsystem: 4-hydroxyphenylpyruvate biosynthesis

- L-tyrosine + 2-oxoglutarate <-> 3-(4-hydroxyphenyl)pyruvate + L-glutamate in the cytosol. L-Tyrosine:2-oxoglutarate aminotransferase, encoded by (PYU1_T000769) or (PYU1_T004751) or (PYU1_T013734) or (PYU1_T006996) or (PYU1_T007127).
Subsystem: 4-hydroxybenzoate biosynthesis I (eukaryotes)

- L-tyrosine + 2-oxoglutarate <-> 3-(4-hydroxyphenyl)pyruvate + L-glutamate in the cytosol. L-Tyrosine:2-oxoglutarate aminotransferase, encoded by (PYU1_T000769) or (PYU1_T004751) or (PYU1_T013734) or (PYU1_T006996) or (PYU1_T007127).
Subsystem: L-tyrosine degradation II

- L-tyrosine + 2-oxoglutarate <-> 3-(4-hydroxyphenyl)pyruvate + L-glutamate in the cytosol. L-Tyrosine:2-oxoglutarate aminotransferase, encoded by (PYU1_T000769) or (PYU1_T004751) or (PYU1_T013734) or (PYU1_T006996) or (PYU1_T007127).
Subsystem: L-tyrosine degradation IV (to 4-methylphenol)

- L-tyrosine + H+ -> tyramine + CO2 in the cytosol. L-Tyrosine carboxy-lyase, encoded by (PYU1_T012308) or (PYU1_T003311) or (PYU1_T012309 and PYU1_T012306 and PYU1_T012307) or (PYU1_T010936) or (PYU1_T012307) or (PYU1_T012306) or (PYU1_T006341) or (PYU1_T006343) or (PYU1_T006342).
Subsystem: hydroxycinnamic acid tyramine amides biosynthesis

- L-tyrosine + H+ -> tyramine + CO2 in the cytosol. L-Tyrosine carboxy-lyase, encoded by (PYU1_T012308) or (PYU1_T003311) or (PYU1_T012309 and PYU1_T012306 and PYU1_T012307) or (PYU1_T010936) or (PYU1_T012307) or (PYU1_T012306) or (PYU1_T006341) or (PYU1_T006343) or (PYU1_T006342).
Subsystem: Amaryllidacea alkaloids biosynthesis

- L-tyrosine + H+ -> tyramine + CO2 in the cytosol. L-Tyrosine carboxy-lyase, encoded by (PYU1_T012308) or (PYU1_T003311) or (PYU1_T012309 and PYU1_T012306 and PYU1_T012307) or (PYU1_T010936) or (PYU1_T012307) or (PYU1_T012306) or (PYU1_T006341) or (PYU1_T006343) or (PYU1_T006342).
Subsystem: methanofuran biosynthesis

- L-tyrosine + H+ -> tyramine + CO2 in the cytosol. L-Tyrosine carboxy-lyase, encoded by (PYU1_T012308) or (PYU1_T003311) or (PYU1_T012309 and PYU1_T012306 and PYU1_T012307) or (PYU1_T010936) or (PYU1_T012307) or (PYU1_T012306) or (PYU1_T006341) or (PYU1_T006343) or (PYU1_T006342).
Subsystem: octopamine biosynthesis

- UDP-β-L-arabinopyranose <-> UDP-α-D-xylose in the cytosol. UDP-L-arabinose 4-epimerase, encoded by PYU1_T007560.
Subsystem: UDP-beta-L-arabinose biosynthesis I (from UDP-alpha-D-xylose)

- UDP-α-D-glucose -> H2O + UDP-4-dehydro-6-deoxy-α-D-glucose in the cytosol. UDPglucose 4,6-hydro-lyase, encoded by PYU1_T008271.
Subsystem: UDP-beta-L-rhamnose biosynthesis

- UDP-α-D-glucuronate <-> UDP-α-D-galacturonate in the cytosol. UDPglucuronate 4-epimerase, encoded by (PYU1_T007561 and PYU1_T010911 and PYU1_T007630) or (PYU1_T007560).
Subsystem: UDP-alpha-D-galacturonate biosynthesis I (from UDP-D-glucuronate)

- UDP-α-D-glucuronate + H+ -> UDP-α-D-xylose + CO2 in the cytosol. UDP-D-glucuronate carboxy-lyase, encoded by (PYU1_T000081) or (PYU1_T005538).
Subsystem: UDP-alpha-D-xylose biosynthesis

- UDP-N-acetyl-α-D-glucosamine <-> UDP-N-acetyl-α-D-mannosamine in the cytosol. UDP-N-acetylglucosamine 2-epimerase, encoded by PYU1_T000832.
Subsystem: Salmonella enterica serotype O:54 O antigen biosynthesis

- UDP-N-acetyl-α-D-glucosamine <-> UDP-N-acetyl-α-D-mannosamine in the cytosol. UDP-N-acetylglucosamine 2-epimerase, encoded by PYU1_T000832.
Subsystem: poly(glycerol phosphate) wall teichoic acid biosynthesis

- UDP-N-acetyl-α-D-glucosamine <-> UDP-N-acetyl-α-D-mannosamine in the cytosol. UDP-N-acetylglucosamine 2-epimerase, encoded by PYU1_T000832.
Subsystem: UDP-N-acetyl-alpha-D-mannosaminouronate biosynthesis

- UDP-N-acetyl-α-D-glucosamine <-> UDP-N-acetyl-α-D-mannosamine in the cytosol. UDP-N-acetylglucosamine 2-epimerase, encoded by PYU1_T000832.
Subsystem: Escherichia coli serotype O:1B/Salmonella enterica serotype O:42 O antigen biosynthesis

- UDP-N-acetyl-α-D-glucosamine <-> UDP-N-acetyl-α-D-mannosamine in the cytosol. UDP-N-acetylglucosamine 2-epimerase, encoded by PYU1_T000832.
Subsystem: poly(3-O-beta-D-glucopyranosyl-N-acetylgalactosamine 1-phosphate) wall teichoic acid biosynthesis

- UDP-N-acetyl-α-D-glucosamine <-> UDP-N-acetyl-α-D-mannosamine in the cytosol. UDP-N-acetylglucosamine 2-epimerase, encoded by PYU1_T000832.
Subsystem: Escherichia coli serotype O:85/Salmonella enterica serotype O:17 O antigen biosynthesis

- UDP-α-D-glucose <-> UDP-α-D-galactose in the cytosol. UDPglucose 4-epimerase, encoded by PYU1_T007560.
Subsystem: mycolyl-arabinogalactan-peptidoglycan complex biosynthesis

- UDP-α-D-glucose <-> UDP-α-D-galactose in the cytosol. UDPglucose 4-epimerase, encoded by PYU1_T007560.
Subsystem: UDP-alpha-D-galactose biosynthesis

- UDP-α-D-glucose <-> UDP-α-D-galactose in the cytosol. UDPglucose 4-epimerase, encoded by PYU1_T007560.
Subsystem: superpathway of UDP-glucose-derived O-antigen building blocks biosynthesis

- UDP-α-D-glucose <-> UDP-α-D-galactose in the cytosol. UDPglucose 4-epimerase, encoded by PYU1_T007560.
Subsystem: colanic acid building blocks biosynthesis

- UDP-N-acetyl-α-D-glucosamine + phosphoenolpyruvate -> UDP-N-acetyl-α-D-glucosamine-enolpyruvate + phosphate in the cytosol. Phosphoenolpyruvate:UDP-N-acetyl-D-glucosamine, encoded by (PYU1_T011632) or (PYU1_T007791).
Subsystem: UDP-N-acetylmuramoyl-pentapeptide biosynthesis I (meso-diaminopimelate containing)

- UDP-N-acetyl-α-D-glucosamine + phosphoenolpyruvate -> UDP-N-acetyl-α-D-glucosamine-enolpyruvate + phosphate in the cytosol. Phosphoenolpyruvate:UDP-N-acetyl-D-glucosamine, encoded by (PYU1_T011632) or (PYU1_T007791).
Subsystem: UDP-N-acetylmuramoyl-pentapeptide biosynthesis III (meso-diaminopimelate containing)

- UDP-N-acetyl-α-D-glucosamine + phosphoenolpyruvate -> UDP-N-acetyl-α-D-glucosamine-enolpyruvate + phosphate in the cytosol. Phosphoenolpyruvate:UDP-N-acetyl-D-glucosamine, encoded by (PYU1_T011632) or (PYU1_T007791).
Subsystem: UDP-N-acetylmuramoyl-pentapeptide biosynthesis II (lysine-containing)

- UDP-α-D-glucose + H2O + 2 NAD+ -> UDP-α-D-glucuronate + 2 NADH + 3 H+ in the cytosol. UDPglucose:NAD+ oxidoreductase, encoded by PYU1_T002803.
Subsystem: teichuronic acid biosynthesis (B. subtilis 168)

- UDP-α-D-glucose + H2O + 2 NAD+ -> UDP-α-D-glucuronate + 2 NADH + 3 H+ in the cytosol. UDPglucose:NAD+ oxidoreductase, encoded by PYU1_T002803.
Subsystem: UDP-alpha-D-glucuronate biosynthesis (from UDP-glucose)

- 5-phospho-α-D-ribose 1-diphosphate + uracil -> diphosphate + UMP in the cytosol. UMP:pyrophosphate phosphoribosyltransferase, encoded by (PYU1_T013377 and PYU1_T007798 and PYU1_T007271 and PYU1_T008804 and PYU1_T007290) or (PYU1_T008646) or (PYU1_T011280) or (PYU1_T013377 and PYU1_T012887 and PYU1_T007798 and PYU1_T007271 and PYU1_T008804 and PYU1_T007290) or (PYU1_T005557) or (PYU1_T010194) or (PYU1_T007798) or (PYU1_T007306 and PYU1_T007305) or (PYU1_T012887) or (PYU1_T007290 and PYU1_T008804) or (PYU1_T013378).
Subsystem: pyrimidine nucleobases salvage I

- urea + H2O + 2 H+ <-> 2 ammonium + CO2 in the cytosol. Urea amidohydrolase, encoded by PYU1_T004309.
Subsystem: urea degradation II

- uroporphyrinogen-III + 4 H+ -> coproporphyrinogen III + 4 CO2 in the cytosol. Uroporphyrinogen-III carboxy-lyase, encoded by (PYU1_T000231 and PYU1_T000229) or (PYU1_T004092).
Subsystem: 3,8-divinyl-chlorophyllide a biosynthesis II (anaerobic)

- xanthosine + phosphate <-> xanthine + α-D-ribose-1-phosphate in the cytosol. Xanthosine:orthophosphate ribosyltransferase, encoded by PYU1_T008058.
Subsystem: xanthine and xanthosine salvage

- α-D-xylopyranose <-> α-D-xylulofuranose in the cytosol. D-Xylose ketol-isomerase, encoded by PYU1_T011154.
- D-xylulose + ATP -> H+ + D-xylulose 5-phosphate + ADP in the cytosol. ATP:D-xylulose 5-phosphotransferase, encoded by (PYU1_T004189) or (PYU1_T013843) or (PYU1_T001830 and PYU1_T013843 and PYU1_T001831).
Subsystem: D-xylose degradation I

- D-xylulose + ATP -> H+ + D-xylulose 5-phosphate + ADP in the cytosol. ATP:D-xylulose 5-phosphotransferase, encoded by (PYU1_T004189) or (PYU1_T013843) or (PYU1_T001830 and PYU1_T013843 and PYU1_T001831).
Subsystem: xylitol degradation

- D-xylulose + ATP -> H+ + D-xylulose 5-phosphate + ADP in the cytosol. ATP:D-xylulose 5-phosphotransferase, encoded by (PYU1_T004189) or (PYU1_T013843) or (PYU1_T001830 and PYU1_T013843 and PYU1_T001831).
Subsystem: D-arabitol degradation